MapMan bin: Photosynthesis > calvin cycle > glyceraldehyde 3-phosphate dehydrogenase
Species: Anthoceros agrestis
Database: MapMan bin assignment (PLAZA 5.0)
Identifier: 1.2.3
Parent bin: Photosynthesis > calvin cycle

Genes assigned to this bin (2):
- AagrBONN_evm.TU.Sc2ySwM_117.1906
- AagrBONN_evm.TU.Sc2ySwM_120.2
